# C5-Branched dibasic acid metabolism - Marinobacter nanhaiticus
KEGG pathway mnk00660
Organism: Marinobacter nanhaiticus (Prokaryotes > Bacteria > other Gammaproteobacteria > Marinobacter)
Genes are placed on KEGG's reference pathway by orthology. The organism may not use every step.
Only part of this genome's gene assignments is listed here.
Class: Metabolism > Carbohydrate metabolism

[Isoleucine biosynthesis, pyruvate => 2-oxobutanoate (module M00535, partly present)]
Step 1: Pyruvate => (R)-2-Methylmalate. Reaction R07399.
Step 2: (R)-2-Methylmalate <=> 2-Methylmaleate. (R)-2-Methylmalate <=> 2-Methylmaleate + H2O (R03896, EC 4.2.1.35). Catalysed by 3-isopropylmalate/(R)-2-methylmalate dehydratase large subunit: leuC_1 (RE428_05880), leuC_2 (RE428_26310); 3-isopropylmalate/(R)-2-methylmalate dehydratase small subunit: leuD_1 (RE428_05890), leuD_2 (RE428_26300).
Step 3: 2-Methylmaleate <=> D-erythro-3-Methylmalate. 2-Methylmaleate + H2O <=> D-erythro-3-Methylmalate (R03898, EC 4.2.1.35). Catalysed by 3-isopropylmalate/(R)-2-methylmalate dehydratase large subunit: leuC_1, leuC_2; 3-isopropylmalate/(R)-2-methylmalate dehydratase small subunit: leuD_1, leuD_2.
Step 4: D-erythro-3-Methylmalate <=> 2-Oxobutanoate. 2-Oxobutanoate + CO2 + NADH + H+ <=> D-erythro-3-Methylmalate + NAD+ (R00994, EC 1.1.1.85). Catalysed by 3-isopropylmalate dehydrogenase: leuB (RE428_26290).

[Further reactions]
- Pyruvate => (S)-2-Acetolactate. (S)-2-Acetolactate + CO2 <=> 2 Pyruvate (R00226, EC 2.2.1.6). Catalysed by acetolactate synthase I/II/III large subunit: RE428_44310; acetolactate synthase I/III small subunit: ilvN (RE428_37240); acetolactate synthase II small subunit: RE428_14700.
- Itaconate <=> Itaconyl-CoA. ATP + Itaconate + CoA <=> ADP + Orthophosphate + Itaconyl-CoA (R02404, EC 6.2.1.5). Catalysed by succinyl-CoA synthetase alpha subunit: sucD (RE428_22300); succinyl-CoA synthetase beta subunit: sucC (RE428_22290).
